Ubiquinone biosynthesis in Formosa sediminum PS13

Genome GCF_007197735.1 (Bacteroidota); 4 of 9 orthologous groups present.

- UbiA, 4-hydroxybenzoate polyprenyltransferase (COG0382; EC 2.5.1.39): FNB79_RS06125 (WP_143380473.1, 301 aa), FNB79_RS14495 (WP_143382038.1, 299 aa)
  an all-trans-polyprenyl diphosphate + 4-hydroxybenzoate = a 4-hydroxy-3-(all-trans-polyprenyl)benzoate + diphosphate
- UbiH, 2-polyprenyl-6-methoxyphenol hydroxylase (COG0654; EC 1.14.13.240): FNB79_RS11465 (WP_143381441.1, 484 aa)
  a 2-(all-trans-polyprenyl)phenol + NADPH + O2 + H(+) = a 3-(all-trans-polyprenyl)benzene-1,2-diol + NADP(+) + H2O
- AarF, Probable protein kinase of UbiI (COG0661): FNB79_RS00915 (WP_143379510.1, 434 aa)
- UbiG, 2-polyprenyl-6-hydroxyphenol methylase (COG2227; EC 2.1.1.222): FNB79_RS00580 (WP_143379448.1, 234 aa), FNB79_RS04170 (WP_143380109.1, 285 aa), FNB79_RS11705 (WP_143381485.1, 201 aa), FNB79_RS12325 (WP_143381590.1, 266 aa), FNB79_RS12625 (WP_143381647.1, 243 aa)
  a 3-(all-trans-polyprenyl)benzene-1,2-diol + S-adenosyl-L-methionine = a 2-methoxy-6-(all-trans-polyprenyl)phenol + S-adenosyl-L-homocysteine + H(+)
Not found in this genome: UbiC (COG3161), UbiD (COG0043), UbiX (COG0163), COQ7 (COG2941), COQ4 (COG5031)
